One subsystem of Path2Models BMID000000140280, a genome-scale metabolic model of Mycobacterium intracellulare MOTT-64: 5 reactions and 5 genes.
The model assigns no subsystems; reactions are grouped by the KEGG pathway of their KEGG reaction, so a group may be only a fragment of its pathway. Arrows are two-way because the pipeline did not curate directions.

1. ATP:(R)-glycerate 3-phosphotransferase, EC 2.7.1.31
   H(+) + 3-phospho-D-glycerate + ADP <=> D-glycerate + ATP  (intracellular)
   Genes: OCQ_RS10575

2. acyl-CoA:1-acyl-sn-glycerol-3-phosphate 2-O-acyltransferase, EC 2.3.1.51
   a 1,2-diacylglycerol-3-phosphate + CoA <=> 1-acyl-sn-glycerol 3-phosphate + acyl-CoA  (intracellular)
   Genes: OCQ_RS10685

3. acyl-CoA:sn-glycerol-3-phosphate 1-O-acyltransferase, EC 2.3.1.15
   CoA + 1-acyl-sn-glycerol 3-phosphate <=> acyl-CoA + sn-glycerol 3-phosphate(2-)  (intracellular)
   Genes: OCQ_RS07505 or OCQ_RS15235

4. ATP:glycerol 3-phosphotransferase, EC 2.7.1.30
   H(+) + sn-glycerol 3-phosphate(2-) + ADP <=> ATP + alditol  (intracellular)
   Genes: glpK

5. sn-glycerol-3-phosphate phosphohydrolase, EC 3.1.3.21
   H2O + sn-glycerol 3-phosphate(2-) <=> alditol + phosphate  (intracellular)
   Genes: glpK

Genes: OCQ_RS10575, OCQ_RS10685, OCQ_RS07505, OCQ_RS15235, glpK

Subsystem: Glycerolipid metabolism